AGORA2 Bacteroides stercoris ERR1204039: Biotin metabolism
Organism: Bacteroides stercoris ERR1204039
3 reactions and 4 genes.

1. 8-amino-7-oxononanoate synthase (AOXSr), EC 2.3.1.47
   L-alanine + proton + Pimeloyl-CoA ⇌ 8-Amino-7-oxononanoate + Carbon dioxide + Coenzyme A  (cytosol)
   Genes: ERR1204039.contigs.RAST.CDS.2085 or ERR1204039.contigs.RAST.CDS.402
   MetaNetX MNXR733

2. adenosylmethionine-8-amino-7-oxononanoate transaminase (AMAOTr), EC 2.6.1.62
   8-Amino-7-oxononanoate + S-Adenosyl-L-methionine ⇌ S-Adenosyl-4-methylthio-2-oxobutanoate + 7,8-Diaminononanoate  (cytosol)
   Genes: ERR1204039.contigs.RAST.CDS.2086
   MetaNetX MNXR700

3. dethiobiotin synthase (DBTS), EC 6.3.3.3
   ATP + Carbon dioxide + 7,8-Diaminononanoate → ADP + Dethiobiotin + 3 proton + hydrogenphosphate  (cytosol)
   Genes: ERR1204039.contigs.RAST.CDS.2082
   MetaNetX MNXR1455

Genes: ERR1204039.contigs.RAST.CDS.2086, ERR1204039.contigs.RAST.CDS.2085, ERR1204039.contigs.RAST.CDS.402, ERR1204039.contigs.RAST.CDS.2082